Organism: Danio rerio

Inferred computationally, by protein orthology, from the curated human pathway; names of forms and residue numbers follow that pathway's proteins.

Steps in order:

Step 1: BCDX2 complex formation
Inputs: RAD51B + RAD51D + RAD51C + XRCC2
Outputs: BCDX2 complex
Compartment: nucleoplasm
Where:
  BCDX2 complex = complex of RAD51B, RAD51D, RAD51C, XRCC2
References, PMID: 23149936, 11751635
Followed by: step 2

Step 2: BCDX2 complex stabilizes RAD51 filament
Inputs: 3' overhanging ssDNA-DSBs:p-MRN:p-S1981,Ac-K3016-ATM:KAT5:BRCA1-C complex:EXO1,DNA2:BLM,WRN:p-S990,Ac-K1249-BRIP1:p-T309-RAD51:p-T3387-BRCA2:SEM1 + BCDX2 complex
Outputs: 3' overhanging ssDNA-DSBs:p-MRN:p-S1981,Ac-K3016-ATM:KAT5:BRCA1-C complex:EXO1,DNA2:BLM,WRN:p-S990,Ac-K1249-BRIP1:p-T309-RAD51:p-T3387-BRCA2:SEM1:BCDX2 complex
Compartment: nucleoplasm
Where:
  3' overhanging ssDNA-DSBs:p-MRN:p-S1981,Ac-K3016-ATM:KAT5:BRCA1-C complex:EXO1,DNA2:BLM,WRN:p-S990,Ac-K1249-BRIP1:p-T309-RAD51:p-T3387-BRCA2:SEM1 = complex of 3' overhanging ssDNA-DSBs:p-MRN:p-S1981,Ac-K3016-ATM:KAT5, SEM1:p-T3387-BRCA2:p-T309-RAD51 complex, EXO1,DNA2:BLM,WRN, BRCA1-C complex, phospho-brip1
  3' overhanging ssDNA-DSBs:p-MRN:p-S1981,Ac-K3016-ATM:KAT5 = complex of 3' overhanging ssDNA-DSBs:p-MRN, kat5a, phospho-atm
  3' overhanging ssDNA-DSBs:p-MRN = complex of 3' overhanging DNA at resected DSB ends, p-MRN
  p-MRN = complex of phospho-nbn, RAD50, MRE11A
  phospho-nbn: with O-phospho-L-serine at 343
  phospho-atm: with O-phospho-L-serine at 1981, N6-acetyl-L-lysine at 3016
  SEM1:p-T3387-BRCA2:p-T309-RAD51 complex = complex of 6 phospho-rad51, p-T3387-BRCA2:SEM1
  phospho-rad51: with O-phospho-L-threonine at 309
  p-T3387-BRCA2:SEM1 = complex of phospho-brca2, Ghost homologue of SEM1
  phospho-brca2: with O-phospho-L-threonine at 3387
  EXO1,DNA2:BLM,WRN = any of DNA2:BLM:TOP3A:RMI1:RMI2, DNA2:WRN
  DNA2:BLM:TOP3A:RMI1:RMI2 = complex of DNA2 homologue A0A8M9PSF9, BLM:TOP3A:RMI1:RMI2
  BLM:TOP3A:RMI1:RMI2 = complex of RMI2, Ghost homologue of BLM, TOP3A, RMI1
  DNA2:WRN = complex of DNA2 homologue A0A8M9PSF9, WRN
  BRCA1-C complex = complex of p-S327,T847,T859-RBBP8 homotetramer, Ghost homologue of p-5S-BRCA1:p-2T-BARD1
  p-S327,T847,T859-RBBP8 homotetramer = complex of 4 phospho-rbbp8 {O-phospho-L-serine at 327, O-phospho-L-threonine at 847, O-phospho-L-threonine at 859}
  phospho-brip1: with O-phospho-L-serine at 990, N6-acetyl-L-lysine at 1249
  3' overhanging ssDNA-DSBs:p-MRN:p-S1981,Ac-K3016-ATM:KAT5:BRCA1-C complex:EXO1,DNA2:BLM,WRN:p-S990,Ac-K1249-BRIP1:p-T309-RAD51:p-T3387-BRCA2:SEM1:BCDX2 complex = complex of 3' overhanging ssDNA-DSBs:p-MRN:p-S1981,Ac-K3016-ATM:KAT5:BRCA1-C complex:EXO1,DNA2:BLM,WRN:p-S990,Ac-K1249-BRIP1:p-T309-RAD51:p-T3387-BRCA2:SEM1, BCDX2 complex
References, PMID: 23810717, 23149936, 11751635

Participating genes (18): A0A0R4IT14, A0A8M9PSF9, atm, brca2, brip1, kat5a, mre11a, nbn, rad50, rad51, rad51b, rad51c, rad51d, rbbp8, rmi1, rmi2, top3a, xrcc2

Pathway: Presynaptic phase of homologous DNA pairing and strand exchange
Reactome R-DRE-5693616

Parent pathway: Homologous DNA Pairing and Strand Exchange

References, PMID: 15703751, 18317453, 23810717, 20729832, 20729859, 15665856, 23149936, 11751635, 20729858